# Fatty acid degradation - Pectobacterium cacticida
KEGG pathway pcac00071
Organism: Pectobacterium cacticida (Prokaryotes > Bacteria > Enterobacteria > Pectobacterium)
The steps and any description are KEGG's general ones. This genome's genes are matched to them by orthology.
Class: Metabolism > Lipid metabolism

Reactions:
- 3-Oxohexanoyl-CoA <=> Butanoyl-CoA + Acetyl-CoA. Acetyl-CoA + Butanoyl-CoA <=> CoA + 3-Oxohexanoyl-CoA (R01177, EC 2.3.1.9). Catalysed by acetyl-CoA C-acetyltransferase: OI450_05115.
- Acetoacetyl-CoA <=> Acetyl-CoA. 2 Acetyl-CoA <=> CoA + Acetoacetyl-CoA (R00238, EC 2.3.1.9). Catalysed by acetyl-CoA C-acetyltransferase: OI450_05115.
- Hexadecanoic acid <=> Palmitoyl-CoA. ATP + Hexadecanoic acid + CoA <=> AMP + Palmitoyl-CoA + Diphosphate (R01280, EC 6.2.1.3). Catalysed by long-chain-fatty-acid---CoA ligase: fadD (OI450_09930), OI450_15035.
- Acyl-carrier protein + Long-chain fatty acid <=> Long-chain acyl-[acyl-carrier protein]. ATP + Long-chain fatty acid + Acyl-carrier protein <=> AMP + Diphosphate + Long-chain acyl-[acyl-carrier protein] (R01406, EC 6.2.1.20). Catalysed by acyl-[acyl-carrier-protein]-phospholipid O-acyltransferase / long-chain-fatty-acid--[acyl-carrier-protein] ligase: aas (OI450_14185).
- Primary alcohol <=> Aldehyde. Primary alcohol + NAD+ <=> Aldehyde + NADH + H+ (R00623, EC 1.1.1.1). Catalysed by S-(hydroxymethyl)glutathione dehydrogenase / alcohol dehydrogenase: frmA (OI450_09005); acetaldehyde dehydrogenase / alcohol dehydrogenase: adhE (OI450_09735).

Modules complete in this genome:
- beta-Oxidation, acyl-CoA synthesis (M00086)
